EMBL GEMs Shewanella psychrophila WP2: Carbohydrates and related molecules
Organism: Shewanella psychrophila WP2
5 reactions and 3 genes.
The model file names no subsystems; reactions are grouped by the subsystem or pathway that their identifiers have in BiGG, VMH, KEGG or MetaCyc, so a group may be only a fragment of its pathway.

reaction | equation | compartment | EC | gene rule | PMID
ALDD3: Aldehyde dehydrogenase  propanal  NAD | H2O + NAD+ + Propanal -> 2 H+ + NADH + Propionate (n-C3:0) | cytosol | - | WP_077754017.1 | -
GLXCBL: Glyoxalate carboligase | 2 Glyoxylate + H+ -> CO2 + 2 Hydroxy 3 oxopropanoate | cytosol | 4.1.1.47 | - | -
HOXPRx: 2 hydroxy 3 oxopropionate reductase  NAD | (R)-Glycerate + NAD+ <-> H+ + NADH + 2 Hydroxy 3 oxopropanoate | cytosol | 1.1.1, 1.1.1.60 | WP_077751826.1 | -
INSCR: Inositol catabolic reactions  lumped | ATP + 2-Inosose -> ADP + Dihydroxyacetone phosphate + 2 H+ + Malonate semialdehyde | cytosol | - | - | -
MLTG6: Maltodextrin glucosidase  dextrin | 2 H2O + Dextrin -> 2 D-Glucose | cytosol | - | WP_077751257.1 | -